# Protein modification > phosphorylation > TKL protein kinase superfamily > LRR-X protein kinase families > protein kinase (LRR-Xa)

Organism: Actinidia chinensis
Source: MapMan bin assignment (PLAZA 5.0)

Genes assigned to this bin (2):
- Actinidia28963
- Actinidia24651

Identifier: 18.4.1.10.1
Parent bin: Protein modification > phosphorylation > TKL protein kinase superfamily > LRR-X protein kinase families
